Organism: Chenopodium quinoa
Source: MapMan bin assignment (MapMan store resource 546)

Genes assigned to this bin (3):
- aur62002552-ra
- aur62033485-ra
- aur62029966-ra

MapMan bin: RNA processing > pre-RNA splicing > spliceosome assembly and disassembly > RNA helicase activities > RNA helicase (Prp2)
Identifier: 16.1.5.1.4
Parent bin: RNA processing > pre-RNA splicing > spliceosome assembly and disassembly > RNA helicase activities
